D-tagatose 6-phosphate degradation in Streptococcus agalactiae 2603V/R

Class: Carbohydrate metabolism. Proteins placed by automatic annotation (unreviewed entries).

Sub-pathway: D-glyceraldehyde 3-phosphate and glycerone phosphate from D-tagatose 6-phosphate
Step 1 of 2: tagatose-6-phosphate kinase (EC 2.7.1.144). Genes: fruK (SAG1347, Q8DYX5)
  D-tagatofuranose 6-phosphate + ATP = D-tagatofuranose 1,6-bisphosphate + ADP + H(+) [RHEA:12420]
